Organism: Musa acuminata
Source: MapMan bin assignment (PLAZA 5.0)

Amylase activities (17):
Ma04_g18390, Ma05_g08000, Ma03_g07140, Ma02_g15910, Ma05_g10310, Ma03_g08740, Ma05_g08040, Ma03_g28390, Ma04_g22000, Ma08_g15460, Ma05_g09860, Ma10_g30040, Ma05_g07800, Ma07_g20300, Ma04_g21990, Ma08_g04100, Ma04_g22020

Activities (1):
Ma09_g14380

Plastidial glucanotransferase (1):
Ma02_g23910

Plastidial alpha-glucan phosphorylase (1):
Ma04_g39130

MapMan bin: Carbohydrate metabolism > starch metabolism > degradation > hydrolysis and phosphorolysis
Identifier: 3.2.3.3
Parent bin: Carbohydrate metabolism > starch metabolism > degradation
Child terms with annotated genes: Carbohydrate metabolism > starch metabolism > degradation > hydrolysis and phosphorolysis > amylase activities (17); Carbohydrate metabolism > starch metabolism > degradation > hydrolysis and phosphorolysis > starch-debranching activities (1); Carbohydrate metabolism > starch metabolism > degradation > hydrolysis and phosphorolysis > plastidial glucanotransferase (DPE1) (1); Carbohydrate metabolism > starch metabolism > degradation > hydrolysis and phosphorolysis > plastidial alpha-glucan phosphorylase (1)
